Organism: Algicella marina 9Alg 56, genome GCF_009931615.1 (Alphaproteobacteria); 6 of 11 orthologous groups of one pathway present.

- ThiC, 4-amino-2-methyl-5-hydroxymethylpyrimidine (HMP) synthase ThiC (COG0422; EC 4.1.99.17): GO499_RS12965 (WP_161862575.1, 603 aa)
- ThiD, Hydroxymethylpyrimidine/phosphomethylpyrimidine kinase (COG0351; EC 2.7.1.49;EC 2.7.4.7): GO499_RS12995 (WP_161862580.1, 242 aa)
- ThiS, Sulfur carrier protein ThiS (COG2104): GO499_RS12975 (WP_161862577.1, 65 aa)
- ThiE, Thiamine monophosphate synthase (COG0352; EC 2.5.1.3): GO499_RS08950 (WP_161861882.1, 205 aa), GO499_RS12985 (WP_161863975.1, 197 aa)
- ThiG, Thiazole synthase ThiGH, ThiG subunit (COG2022; EC 2.8.1.10): GO499_RS12980 (WP_161862578.1, 255 aa)
- ThiN, Thiamine pyrophosphokinase (COG1564; EC 2.7.6.2): GO499_RS07235 (WP_161861568.1, 226 aa)
Not found in this genome: ThiI (COG0301), ThiH (COG1060), ThiL (COG0611), ThiM (COG2145), ThiR (COG1992)

Pathway or system: Thiamine biosynthesis.
